MapMan bin: Cell cycle organisation > mitosis and meiosis > sister chromatid separation > cohesin loading > adherin-recruiting kinase (CDC7)
Species: Trifolium pratense
Database: MapMan bin assignment (PLAZA 5.0)
Identifier: 13.3.4.2.2
Parent bin: Cell cycle organisation > mitosis and meiosis > sister chromatid separation > cohesin loading

Genes assigned to this bin (2):
- TPR.G32121
- TPR.G32138
